Ectoine biosynthesis in Nostoc flagelliforme CCNUN1

Class: Amine and polyamine biosynthesis. Proteins placed by automatic annotation (unreviewed entries).

Sub-pathway: L-ectoine from L-aspartate 4-semialdehyde
Step 1 of 3: diaminobutyrate--2-oxoglutarate transaminase (EC 2.6.1.76). Genes: COO91_07666 (A0A2K8T1P4)
  L-2,4-diaminobutanoate + 2-oxoglutarate = L-aspartate 4-semialdehyde + L-glutamate [RHEA:11160]
